L-serine biosynthesis in Paenibacillus algicola

Class: Amino-acid biosynthesis. Proteins placed by automatic annotation (unreviewed entries).

Sub-pathway: L-serine from 3-phospho-D-glycerate
Step 1 of 3: phosphoglycerate dehydrogenase (EC 1.1.1.95); 2-oxoglutarate reductase (EC 1.1.1.399). Genes: E6C60_1814 (A0A4P8XQ35)
  (2R)-3-phosphoglycerate + NAD(+) = 3-phosphooxypyruvate + NADH + H(+) [RHEA:12641]
  (R)-2-hydroxyglutarate + NAD(+) = 2-oxoglutarate + NADH + H(+) [RHEA:49612]
Step 2 of 3: phosphoserine transaminase (EC 2.6.1.52). Genes: serC (E6C60_3143, A0A4V1G489)
  O-phospho-L-serine + 2-oxoglutarate = 3-phosphooxypyruvate + L-glutamate [RHEA:14329]
  4-(phosphooxy)-L-threonine + 2-oxoglutarate = (R)-3-hydroxy-2-oxo-4-phosphooxybutanoate + L-glutamate [RHEA:16573]
